(R)-pantothenate biosynthesis in Branchiibius hedensis

Class: Cofactor biosynthesis. Proteins placed by automatic annotation (unreviewed entries).

Sub-pathway: (R)-pantoate from 3-methyl-2-oxobutanoate
Step 1 of 2: 3-methyl-2-oxobutanoate hydroxymethyltransferase (EC 2.1.2.11). Genes: panB (SAMN04489750_1545, A0A2Y8ZSG0)
  (6R)-5,10-methylene-5,6,7,8-tetrahydrofolate + 3-methyl-2-oxobutanoate + H2O = 2-dehydropantoate + (6S)-5,6,7,8-tetrahydrofolate [RHEA:11824]

Sub-pathway: (R)-pantothenate from (R)-pantoate and beta-alanine
Step 1 of 1: pantoate--beta-alanine ligase (AMP-forming) (EC 6.3.2.1). Genes: panC (SAMN04489750_0069, A0A2Y8ZLF7)
  (R)-pantoate + beta-alanine + ATP = (R)-pantothenate + AMP + diphosphate + H(+) [RHEA:10912]
